Organism: Oryza alta
Source: MapMan bin assignment (PLAZA 5.0)

Genes assigned to this bin (3):
- GWHGAZTO010135
- GWHGAZTO013369
- GWHGAZTO065356

MapMan bin: Vesicle trafficking > endocytic trafficking > Retromer-mediated protein recycling > BLOC-1 regulatory complex > component BLOS1
Identifier: 22.4.2.4.1
Parent bin: Vesicle trafficking > endocytic trafficking > Retromer-mediated protein recycling > BLOC-1 regulatory complex
